Valine, leucine and isoleucine biosynthesis in Malassezia globosa (strain ATCC MYA-4612 / CBS 7966)
Subsystem of Path2Models BMID000000141859, a genome-scale metabolic model of Malassezia globosa (strain ATCC MYA-4612 / CBS 7966). It holds 22 reactions and 9 genes.
The model assigns no subsystems; reactions are grouped by the KEGG pathway of their KEGG reaction, so a group may be only a fragment of its pathway. Arrows are two-way because the pipeline did not curate directions.

reaction | equation | compartment | EC | gene rule | PMID
MNXR6714_i: 2-Acetolactate methylmutase | 3-hydroxy-3-methyl-2-oxobutanoate <-> 2-acetyllactate | intracellular | 1.1.1.86, 5.4.99.3 | MGL_3299 | -
MNXR392_i: pyruvate:pyruvate acetaldehydetransferase (decarboxylating) | H(+) + 2 pyruvate <-> CO(2) + 2-acetyllactate | intracellular | 2.2.1.6, 4.1.3.18 | MGL_0660 or MGL_1375 | -
MNXR14719_i: (2R,3S)-3-methylmalate:NAD+ oxidoreductase | NADH(2-) + CO(2) + 2-oxobutanoate <-> D-erythro-3-methylmalate(2-) + NAD(+) | intracellular | 1.1.1.85, 1.1.1.n5 | MGL_0905 | -
MNXR3132_i: 3-Isopropylmalate:NAD+ oxidoreductase | H(+) + NADH(2-) + (2S)-2-isopropyl-3-oxosuccinate(2-) <-> NAD(+) + (2R,3S)-3-isopropylmalate(2-) | intracellular | 1.1.1.85 | MGL_0905 | -
MNXR3133_i: 3-Isopropylmalate hydro-lyase | (2R,3S)-3-isopropylmalate(2-) <-> 2-isopropylmaleate(2-) + H2O | intracellular | 4.2.1.33 | MGL_1144 | -
MNXR3134_i: 2-Isopropylmalate hydro-lyase | (2S)-2-isopropylmalate(2-) <-> 2-isopropylmaleate(2-) + H2O | intracellular | 4.2.1.33 | MGL_1144 | -
MNXR5732_i: L-leucine:NAD+ oxidoreductase (deaminating) | H(+) + NADH(2-) + NH4(+) + 4-methyl-2-oxopentanoate <-> L-leucine zwitterion + H2O + NAD(+) | intracellular | 1.4.1.9 | MGL_1920 | -
MNXR31792_i: L-Leucine:2-oxoglutarate aminotransferase | 4-methyl-2-oxopentanoate + L-glutamate <-> L-leucine zwitterion + 2-oxoglutarate | intracellular | 2.6.1.42, 2.6.1.6, 2.6.1.67 | MGL_1920 | -
MNXR32586_i: L-Valine:2-oxoglutarate aminotransferase | 3-methyl-2-oxobutanoate + L-glutamate <-> L-valine zwitterion + 2-oxoglutarate | intracellular | 2.6.1.42, 2.6.1.6 | MGL_1920 | -
MNXR31743_i: L-Isoleucine:2-oxoglutarate aminotransferase | 2-oxoglutarate + L-isoleucine zwitterion <-> (S)-3-methyl-2-oxovalerate + L-glutamate | intracellular | 2.6.1.42, 2.6.1.67 | MGL_1920 | -
MNXR1536_i: (R)-2,3-Dihydroxy-3-methylpentanoate hydro-lyase | H2O + (S)-3-methyl-2-oxovalerate <-> (2R,3R)-2,3-dihydroxy-3-methylpentanoate | intracellular | 4.2.1.9 | MGL_3741 | -
MNXR15892_i: (R)-2,3-Dihydroxy-3-methylpentanoate:NADP+ oxidoreductase (isomerizing) | H(+) + (R)-3-hydroxy-3-methyl-2-oxopentanoate + NADPH <-> (2R,3R)-2,3-dihydroxy-3-methylpentanoate + NADP(+) | intracellular | 1.1.1.86 | MGL_3299 | -
MNXR15675_i: (R)-2,3-Dihydroxy-3-methylbutanoate:NADP+ oxidoreductase (isomerizing) | H(+) + 3-hydroxy-3-methyl-2-oxobutanoate + NADPH <-> NADP(+) + 2,3-dihydroxy-3-methylbutanoate | intracellular | 1.1.1.86 | MGL_3299 | -
MNXR1535_i: 2,3-Dihydroxy-3-methylbutanoate hydro-lyase | 2,3-dihydroxy-3-methylbutanoate <-> H2O + 3-methyl-2-oxobutanoate | intracellular | 4.2.1.9 | MGL_3741 | -
MNXR3135_i: acetyl-CoA:3-methyl-2-oxobutanoate C-acetyltransferase (thioester-hydrolysing, carboxymethyl-forming) | H2O + acetyl-CoA(4-) + 3-methyl-2-oxobutanoate <-> H(+) + CoA + (2S)-2-isopropylmalate(2-) | intracellular | 2.3.3.13, 4.1.3.12 | MGL_1091 | -
MNXR5342_i: L-Valine:pyruvate aminotransferase | 3-methyl-2-oxobutanoate + L-alanine zwitterion <-> L-valine zwitterion + pyruvate | intracellular | 2.6.1.66 | MGL_1920 | -
MNXR385_i: pyruvate:2-oxobutanoate acetaldehydetransferase (decarboxylating) | H(+) + 2-oxobutanoate + pyruvate <-> (S)-2-hydroxy-2-ethyl-3-oxobutanoate + CO(2) | intracellular | 2.2.1.6, 4.1.3.18 | MGL_0660 or MGL_1375 | -
MNXR15893_i: (S)-2-Aceto-2-hydroxybutanoate:NADP+ oxidoreductase (isomerizing) | (S)-2-hydroxy-2-ethyl-3-oxobutanoate <-> (R)-3-hydroxy-3-methyl-2-oxopentanoate | intracellular | 1.1.1.86, 5.4.99.3 | MGL_3299 | -
MNXR3962_i: R01652 | H(+) + (2S)-2-isopropyl-3-oxosuccinate(2-) <-> CO(2) + 4-methyl-2-oxopentanoate | intracellular | 1.1.1.85 | MGL_0905 | -
MNXR14818_i: L-Valine:NAD+ oxidoreductase(deaminating) | H(+) + NADH(2-) + NH4(+) + 3-methyl-2-oxobutanoate <-> L-valine zwitterion + H2O + NAD(+) | intracellular | 1.4.1.23, 1.4.1.9 | MGL_1920 | -
MNXR14982_i: L-Isoleucine:NAD+ oxidoreductase(deaminating) | H2O + L-isoleucine zwitterion + NAD(+) <-> H(+) + NADH(2-) + NH4(+) + (S)-3-methyl-2-oxovalerate | intracellular | 1.4.1.9 | MGL_1920 | -
MNXR5058_i: L-threonine ammonia-lyase (2-oxobutanoate-forming) | NH4(+) + 2-oxobutanoate <-> L-threonine zwitterion | intracellular | 4.3.1.19 | MGL_1583 | -